KBase model GCF_001023575.1: Glycine, serine and threonine metabolism
Organism: Actinobacteria bacterium IMCC26256
16 reactions and 19 genes.
The model file names no subsystems; reactions are grouped by the subsystem or pathway that their identifiers have in BiGG, VMH, KEGG or MetaCyc, so a group may be only a fragment of its pathway.

1. ATP:L-aspartate 4-phosphotransferase, EC 2.7.2.4
   ATP + L-Aspartate <-> ADP + 4-Phospho-L-aspartate  (cytosol)
   Genes: IMCC26256_RS00900

2. L-Aspartate-4-semialdehyde:NADP+ oxidoreductase (phosphorylating), EC 1.2.1.11
   NADPH + H+ + 4-Phospho-L-aspartate -> NADP + Phosphate + L-Aspartate4-semialdehyde  (cytosol)
   Genes: IMCC26256_RS00905

3. L-Homoserine:NAD+ oxidoreductase, EC 1.1.1.3
   NAD + L-Homoserine <-> NADH + H+ + L-Aspartate4-semialdehyde  (cytosol)
   Genes: IMCC26256_RS08475

4. L-Homoserine:NADP+ oxidoreductase, EC 1.1.1.3
   NADP + L-Homoserine <-> NADPH + H+ + L-Aspartate4-semialdehyde  (cytosol)
   Genes: IMCC26256_RS08475

5. ATP:(R)-glycerate 3-phosphotransferase, EC 2.7.1.31
   ATP + Glycerate <-> ADP + H+ + 3-Phosphoglycerate  (cytosol)
   Genes: IMCC26256_RS01345

6. 3-Phospho-D-glycerate:NAD+ 2-oxidoreductase, EC 1.1.1.95
   NAD + 3-Phosphoglycerate <-> NADH + H+ + 3-Phosphonooxypyruvate  (cytosol)
   Genes: IMCC26256_RS00475 and IMCC26256_RS03280

7. 3-Phosphoserine:2-oxoglutarate aminotransferase, EC 2.6.1.52
   2-Oxoglutarate + phosphoserine <-> L-Glutamate + 3-Phosphonooxypyruvate  (cytosol)
   Genes: IMCC26256_RS01850

8. O-phospho-L-serine phosphohydrolase, EC 3.1.3.3
   H2O + phosphoserine -> Phosphate + L-Serine  (cytosol)
   Genes: IMCC26256_RS06835 and IMCC26256_RS01065

9. 5,10-Methylenetetrahydrofolate:glycine hydroxymethyltransferase, EC 2.1.2.1
   H2O + Glycine + 5-10-Methylenetetrahydrofolate <-> L-Serine + Tetrahydrofolate  (cytosol)
   Genes: IMCC26256_RS08340

10. L-Serine:pyruvate aminotransferase, EC 2.6.1.51
   Pyruvate + L-Serine <-> L-Alanine + Hydroxypyruvate  (cytosol)
   Genes: IMCC26256_RS01980

11. L-serine hydro-lyase [adding 1-C-(indol-3-yl)glycerol 3-phosphate; L-tryptophan and glyceraldehyde-3-phosphate-forming], EC 4.2.1.20
   L-Serine + Indoleglycerol phosphate -> H2O + L-Tryptophan + Glyceraldehyde3-phosphate  (cytosol)
   Genes: IMCC26256_RS06145 and IMCC26256_RS06150

12. S-aminomethyldihydrolipoylprotein:(6S)-tetrahydrofolate aminomethyltransferase (ammonia-forming), EC 2.1.2.10
   Tetrahydrofolate + S-Aminomethyldihydrolipoylprotein -> NH3 + 5-10-Methylenetetrahydrofolate + Dihydrolipolprotein  (cytosol)
   Genes: IMCC26256_RS05580 and IMCC26256_RS05605

13. dihydrolipoylprotein:NAD+ oxidoreductase, EC 1.8.1.4
   NAD + Dihydrolipolprotein <-> NADH + H+ + Lipoylprotein  (cytosol)
   Genes: IMCC26256_RS08190 or (IMCC26256_RS05580 and IMCC26256_RS05610) or IMCC26256_RS05580

14. glycine:lipoylprotein oxidoreductase (decarboxylating and acceptor-aminomethylating), EC 1.4.4.2
   Glycine + H+ + Lipoylprotein -> CO2 + S-Aminomethyldihydrolipoylprotein  (cytosol)
   Genes: IMCC26256_RS05610

15. ATP:L-homoserine O-phosphotransferase, EC 2.7.1.39
   ATP + L-Homoserine -> ADP + H+ + O-Phospho-L-homoserine  (cytosol)

16. O-phospho-L-homoserine phosphate-lyase (adding water;L-threonine-forming), EC 4.2.3.1, 4.2.99.2
   H2O + O-Phospho-L-homoserine -> Phosphate + L-Threonine  (cytosol)
   Genes: IMCC26256_RS01360 and IMCC26256_RS08470